Trans-cinnamate biosynthesis in Panicum miliaceum

Class: Phenylpropanoid metabolism. Proteins placed by automatic annotation (unreviewed entries).

Sub-pathway: trans-cinnamate from L-phenylalanine
Step 1 of 1: phenylalanine ammonia-lyase (EC 4.3.1.24); phenylalanine/tyrosine ammonia-lyase (EC 4.3.1.25). Genes: C2845_PM16G13840 (A0A3L6PRT3), C2845_PM16G13810 (A0A3L6PSM6), C2845_PM15G14600 (A0A3L6Q7X2), C2845_PM12G11280 (A0A3L6QAZ9), C2845_PM12G20930 (A0A3L6QC32), C2845_PM12G20910 (A0A3L6QEG9), C2845_PM12G20940 (A0A3L6QFI4), C2845_PM12G11290 (A0A3L6QIE8), C2845_PM12G20920 (A0A3L6QJ79), C2845_PM12G11270 (A0A3L6QJY9), C2845_PM12G20950 (A0A3L6QK90), C2845_PM12G11260 (A0A3L6QNA1)
  L-phenylalanine = (E)-cinnamate + NH4(+) [RHEA:21384]

Not placed at a step:
Other members. Genes: C2845_PM02G23420 (A0A3L6SA38)
